Organism: Gossypium raimondii
Source: PlantGSEA

Genes (69):
- Gorai.007G335600
- Gorai.006G177600
- Gorai.001G023900
- Gorai.005G245400
- Gorai.011G024200
- Gorai.003G004700
- Gorai.010G095900
- Gorai.010G025600
- Gorai.002G216500
- Gorai.003G009500
- Gorai.005G240600
- Gorai.007G307400
- Gorai.003G179800
- Gorai.013G187900
- Gorai.009G341600
- Gorai.011G047700
- Gorai.008G277900
- Gorai.001G082500
- Gorai.005G245800
- Gorai.007G186400
- Gorai.004G275100
- Gorai.013G267300
- Gorai.004G013000
- Gorai.005G011300
- Gorai.012G181200
- Gorai.005G194500
- Gorai.004G017100
- Gorai.010G243200
- Gorai.006G010400
- Gorai.006G016600
- Gorai.001G094600
- Gorai.006G004700
- Gorai.009G259900
- Gorai.012G174400
- Gorai.013G254400
- Gorai.003G180000
- Gorai.007G370900
- Gorai.005G244900
- Gorai.010G256700
- Gorai.006G255500
- Gorai.005G260300
- Gorai.011G118200
- Gorai.008G108000
- Gorai.008G294700
- Gorai.001G095400
- Gorai.007G011600
- Gorai.010G009900
- Gorai.012G186200
- Gorai.001G261600
- Gorai.013G269200
- Gorai.006G048300
- Gorai.006G102300
- Gorai.006G008500
- Gorai.010G012200
- Gorai.013G030400
- Gorai.004G024500
- Gorai.004G274200
- Gorai.007G348800
- Gorai.002G040100
- Gorai.007G040300
- Gorai.006G029100
- Gorai.001G015400
- Gorai.001G268000
- Gorai.002G256400
- Gorai.005G258400
- Gorai.006G207000
- Gorai.010G007100
- Gorai.009G361700
- Gorai.003G025500

Gene set: MIRBASE_MIR7584
Predicted targets of miR7584
